Complex: Predicted complex KIF20A-MAP7D2
Organism: Homo sapiens
Complex Portal accession: CPX-12869

Components:
- KIF20A (Kinesin-like protein KIF20A, UniProt O95235)
- MAP7D2 (MAP7 domain-containing protein 2, UniProt Q96T17)

hu.MAP: huMAP3_05427.1
Evidence: machine learning method evidence used in automatic assertion (ECO:0008004)